Organism: Homo sapiens

Predicted complexes listed under this subunit:
1. POTEC, POTED, [this subunit] [hu.MAP2]

Subunit: SLAIN1